Organism: Mus musculus
Source: Rat Genome Database Pathway Ontology annotations
Evidence codes: ISO sequence orthology

Genes annotated directly (4):
- Alox5ap (arachidonate 5-lipoxygenase activating protein): ISO PMID:18945963; ISO PMID:2300173
- Ltc4s (leukotriene C4 synthase): ISO PMID:17517102
- Lta4h (leukotriene A4 hydrolase): ISO PMID:17517102
- Alox5 (arachidonate 5-lipoxygenase): ISO PMID:17517102; ISO PMID:7665580

Pathway: leukotriene metabolic pathway
Those metabolic reactions involved in the synthesis, utilization and/or degradation of leukotrienes - a class of eicosanoids whose effects include vasoconstriction and bronchoconstriction.
Identifier: PW:0000464
Parent terms: is a lipoxygenase mediated pathway of arachidonic acid metabolism; is a eicosanoid metabolic pathway
